Exchange and demand reactions in unclassified Prevotella (metagenomic species pangenome msp_1350)
Subsystem of Gut microbiome atlas model msp_1350, a genome-scale metabolic model of unclassified Prevotella (metagenomic species pangenome msp_1350). It holds 136 reactions.

Boundary reactions, boundary, both ways: Cl-; Cu2+; Mg; Ca2+; H2O; H2; Fe2+; fe3; L-Alanine; L-Arginine; L-Asparagine; L-Aspartate; L-Cysteine; L-Glutamate; L-Glutamine; L-Histidine; L-Isoleucine; L-Leucine; L-Lysine; L-Methionine; L-Phenylalanine; L-Threonine; L-Tryptophan; L-Tyrosine; L-Valine; Glycine; L-Proline; Mn2+; Co2+; Folate; H+; Zn2+; L-Serine.

Boundary reactions, boundary, closed by default: Sulfate; NH3; Nitrite; O2; H2S; Amylotriose; BIOT; Cytidine; Cytosine; D-Alanine; Deoxyguanosine; Deoxyinosine; Deoxyuridine; D-Serine; Glycerol; GSH; Guanine; Homocysteine; L-Inositol; Ornithine; PPi; XAN; 5'-Deoxyadenosine; Calomide; Cbl; Citrate; Cys-Gly; Dulcose; Glycolaldehyde; Maltohexaose; Methanol; N-Acetyl-D-glucosamine; PM; Putrescine; Salicin; Sorbitol; Spermidine; Taurine; Thiamin; TRHL; Ursin; Oxidized glutathione; Adenine; Nicotinamide; D-Glutamate; Nitrate; N-Acetyl-D-mannosamine; Siroheme; Menaquinone 7; 2-Demethylmenaquinone 8; Menaquinone 8; Ubiquinone-8; ABEE; Neu5Ac; Nicotinamide ribonucleotide; 1,2-Diacyl-sn-glycerol dioctadecanoyl; L-Fucose; Arabinan; Amylose; Melitose; H2O2; Sulfite.

Boundary reactions, boundary, leaves the system: Biomass; Butyrate; D-Lactate; Ethanol; Formate; Propionate; CO2; Acetate; Succinate; Acetaldehyde; Choline; Acetoacetate; Fumarate; indol; Isovaleric acid.

Boundary reactions, boundary, enters the system: Phosphate; D-Glucose; Adenosine; AMP; Deoxyadenosine; Deoxycytidine; D-Ribose; Heme; HYXN; Inosine; LACT; L-Arabinose; Maltose; Niacin; Pyridoxal; Riboflavin; Sucrose; Thyminose; Uracil; Uridine; PAN; D-Fructose; D-Mannose; beta D-Galactose; Starch; Melibiose.